Guanine degradation in Venturia effusa

Class: Purine metabolism. Proteins placed by automatic annotation (unreviewed entries).

Sub-pathway: xanthine from guanine
Step 1 of 1: guanine deaminase (EC 3.5.4.3). Genes: FKW77_005057 (A0A517LIP6)
  guanine + H2O + H(+) = xanthine + NH4(+) [RHEA:14665]
